Pathway: Sulfur relay system - Anaeromyxobacter sp. Fw109-5
KEGG pathway afw04122
Organism: Anaeromyxobacter sp. Fw109-5 (Prokaryotes > Bacteria > Myxococcota > Anaeromyxobacter)
The steps and any description are KEGG's general ones. This genome's genes are matched to them by orthology.
Class: Genetic Information Processing > Folding, sorting and degradation

Ubiquitin and ubiquitin-like proteins (Ubls) are signalling messengers that control many cellular functions, such as cell proliferation, apoptosis, and DNA repair. It is suggested that Ub-protein modification evolved from prokaryotic sulfurtransfer systems. Molybdenum cofactor (Moco) and thiamin are sulfur-containing cofactors whose biosynthesis includes a key sulfur transfer step that uses unique sulfur carrier proteins, MoaD and ThiS. Ubiquitin, MoaD, and ThiS are all structurally related proteins whose C-termini are activated through adenylation by homologous E1-like enzymes. s2T biosynthesis may share similar chemistry with Moco and thiamin synthesis. In Saccharomyces cerevisiae, Urm1 and Uba4 function as part of a ubl protein conjugation system, though they have sequence homology to bacterial sulfur-transfer enzymes and the ability to function in sulfur transfer.

Interactions and regulation (reference wiring, genes placed by orthology)
Key: -> activation, -| inhibition, => induced expression, =| repressed expression, --- binding, -+- dissociation, ..> indirect effect, -/- lost interaction, ... state change.
Anae109_0637 [iscS]/Anae109_1098 [iscS] -> Anae109_0383 [tusA]/Anae109_4309 [tusA]
Anae109_3526 [moaD]/Anae109_3606 [moaD]/Anae109_1160 [moaX] --- Anae109_2273 [moeB]/Anae109_2275 [moeB]/Anae109_3607 [moeZR]
Anae109_3526 [moaD]/Anae109_3606 [moaD]/Anae109_1160 [moaX] -> Anae109_1160 [moaX]
Anae109_0637 [iscS]/Anae109_1098 [iscS] -> Anae109_2273 [moeB]/Anae109_2275 [moeB]/Anae109_3607 [moeZR]

Genes
Anae109_0637: aminotransferase class V [K04487; EC 2.8.1.7]
Anae109_1098: aminotransferase class V [K04487; EC 2.8.1.7]
Anae109_0383: SirA family protein [K04085; EC 2.8.1.-]
Anae109_4309: hypothetical protein [K04085; EC 2.8.1.-]
Anae109_0384: thiamine biosynthesis protein [K00566; EC 2.8.1.13]
Anae109_2351: tRNA (5-methylaminomethyl-2-thiouridylate)-methyltransferase [K00566; EC 2.8.1.13]
Anae109_0859: molybdenum cofactor biosynthesis protein
Anae109_1990: molybdenum cofactor biosynthesis protein
Anae109_3526: thiamineS [K03636]
Anae109_3606: thiamineS protein [K03636]
Anae109_1160: molybdopterin converting factor, subunit 1 [K21142; EC 2.8.1.12]
Anae109_2273: UBA/THIF-type NAD/FAD binding protein [K21029; EC 2.7.7.80]
Anae109_2275: UBA/THIF-type NAD/FAD binding protein [K21029; EC 2.7.7.80]
Anae109_3607: UBA/THIF-type NAD/FAD binding protein [K21147; EC 2.7.7.80, 2.7.7.-, 2.8.1.11, 2.8.1.-]
Anae109_0472: molybdenum cofactor biosynthesis protein
